Carbon fixation in photosynthetic organisms - Cohnella herbarum
KEGG pathway cheb00710
Organism: Cohnella herbarum (Prokaryotes > Bacteria > Bacilli > Cohnella)
Derived from the reference map by orthology, which does not show that the pathway is active here.
Class: Metabolism > Energy metabolism

CAM (Crassulacean acid metabolism), dark (module M00168, complete in this genome)
Step 1: Phosphoenolpyruvate + CO2 => Oxaloacetate. Orthophosphate + Oxaloacetate <=> H2O + Phosphoenolpyruvate + CO2 (R00345, EC 4.1.1.31). Catalysed by phosphoenolpyruvate carboxylase: ppc (HH215_18905).
Step 2: Oxaloacetate => (S)-Malate. (S)-Malate + NAD+ <=> Oxaloacetate + NADH + H+ (R00342, EC 1.1.1.37). Catalysed by malate dehydrogenase: mdh (HH215_12710).

Reductive pentose phosphate cycle (Calvin cycle) (module M00165, partly present)
Step 1: CO2 + D-Ribulose 1,5-bisphosphate => 3-Phospho-D-glycerate. Reaction R00024. No gene is listed for this step.
Step 2: 3-Phospho-D-glycerate => 3-Phospho-D-glyceroyl phosphate. ATP + 3-Phospho-D-glycerate <=> ADP + 3-Phospho-D-glyceroyl phosphate (R01512, EC 2.7.2.3). Catalysed by phosphoglycerate kinase: HH215_25825.
Step 3: 3-Phospho-D-glyceroyl phosphate => D-Glyceraldehyde 3-phosphate. D-Glyceraldehyde 3-phosphate + Orthophosphate + NAD+ <=> 3-Phospho-D-glyceroyl phosphate + NADH + H+ (R01061, EC 1.2.1.12, 1.2.1.59). Catalysed by glyceraldehyde 3-phosphate dehydrogenase (phosphorylating): gap (HH215_25820); glyceraldehyde-3-phosphate dehydrogenase (NAD(P)+) (phosphorylating): gap (HH215_33650). Alternatively: D-Glyceraldehyde 3-phosphate + Orthophosphate + NADP+ <=> 3-Phospho-D-glyceroyl phosphate + NADPH + H+ (R01063, EC 1.2.1.59). Catalysed by glyceraldehyde-3-phosphate dehydrogenase (NAD(P)+) (phosphorylating): gap.
Step 4: D-Glyceraldehyde 3-phosphate <=> Glycerone phosphate (R01015, EC 5.3.1.1). Catalysed by triosephosphate isomerase (TIM): HH215_25830.
Step 5: D-Glyceraldehyde 3-phosphate + Glycerone phosphate => D-Fructose 1,6-bisphosphate. D-Fructose 1,6-bisphosphate <=> Glycerone phosphate + D-Glyceraldehyde 3-phosphate (R01068, EC 4.1.2.13). Catalysed by fructose-bisphosphate aldolase, class II: fba (HH215_25550), HH215_30885, HH215_31560.
Step 6: D-Fructose 1,6-bisphosphate => D-Fructose 6-phosphate. D-Fructose 1,6-bisphosphate + H2O <=> D-Fructose 6-phosphate + Orthophosphate (R00762, EC 3.1.3.11). Catalysed by fructose-1,6-bisphosphatase II: glpX (HH215_05020).
Step 7: D-Fructose 6-phosphate + D-Glyceraldehyde 3-phosphate <=> D-Erythrose 4-phosphate + D-Xylulose 5-phosphate (R01067, EC 2.2.1.1). Catalysed by transketolase: HH215_01535, HH215_01540, tkt (HH215_12395), HH215_18845, HH215_18850, tkt (HH215_32385).
Step 8: D-Erythrose 4-phosphate + Glycerone phosphate => Sedoheptulose 1,7-bisphosphate. Sedoheptulose 1,7-bisphosphate <=> Glycerone phosphate + D-Erythrose 4-phosphate (R01829, EC 4.1.2.13). Catalysed by fructose-bisphosphate aldolase, class II: fba, HH215_30885, HH215_31560.
Step 9: From the product of step 7: D-Erythrose 4-phosphate + D-Fructose 6-phosphate => Sedoheptulose 7-phosphate + D-Glyceraldehyde 3-phosphate. Sedoheptulose 7-phosphate + D-Glyceraldehyde 3-phosphate <=> D-Erythrose 4-phosphate + D-Fructose 6-phosphate (R08575, EC 2.2.1.2). Catalysed by transaldolase: fsa (HH215_02630), fsa (HH215_12390).
Step 10: From the product of step 8: Sedoheptulose 1,7-bisphosphate => Sedoheptulose 7-phosphate. Reaction R01845. No gene is listed for this step.
Step 11: Sedoheptulose 7-phosphate + D-Glyceraldehyde 3-phosphate <=> D-Ribose 5-phosphate + D-Xylulose 5-phosphate (R01641, EC 2.2.1.1). Catalysed by transketolase: HH215_01535, HH215_01540, tkt, HH215_18845, HH215_18850.
Step 12: D-Ribose 5-phosphate <=> D-Ribulose 5-phosphate (R01056, EC 5.3.1.6). Catalysed by ribose 5-phosphate isomerase A: rpiA (HH215_21500); ribose 5-phosphate isomerase B: rpiB (HH215_08365).
Step 13: From the product of step 11: D-Xylulose 5-phosphate => D-Ribulose 5-phosphate. D-Ribulose 5-phosphate <=> D-Xylulose 5-phosphate (R01529, EC 5.1.3.1). Catalysed by ribulose-phosphate 3-epimerase: HH215_09900, rpe (HH215_28965).
Step 14: D-Ribulose 5-phosphate => D-Ribulose 1,5-bisphosphate. Reaction R01523. No gene is listed for this step.

Further reactions
Pyruvate => Phosphoenolpyruvate. ATP + Pyruvate + Orthophosphate <=> AMP + Phosphoenolpyruvate + Diphosphate (R00206, EC 2.7.9.1). Catalysed by pyruvate, orthophosphate dikinase: HH215_33660.

Modules complete in this genome
CAM (Crassulacean acid metabolism), dark (M00168)
